L-arginine biosynthesis in Deinococcus aerius

Class: Amino-acid biosynthesis. Proteins placed by automatic annotation (unreviewed entries).

Sub-pathway: N(2)-acetyl-L-ornithine from L-glutamate
Step 1 of 4: amino-acid N-acetyltransferase (EC 2.3.1.1); glutamate N-acetyltransferase (EC 2.3.1.35). Genes: argJ (DAERI_010417, A0A2I9DV13)
  L-glutamate + acetyl-CoA = N-acetyl-L-glutamate + CoA + H(+) [RHEA:24292]
  N(2)-acetyl-L-ornithine + L-glutamate = N-acetyl-L-glutamate + L-ornithine [RHEA:15349]
Step 2 of 4: acetylglutamate kinase (EC 2.7.2.8). Genes: argB (DAERI_130013, A0A2I9CYF2)
  N-acetyl-L-glutamate + ATP = N-acetyl-L-glutamyl 5-phosphate + ADP [RHEA:14629]
Step 3 of 4: N-acetyl-gamma-glutamyl-phosphate reductase (EC 1.2.1.38). Genes: argC (DAERI_010363, A0A2I9DHM4)
  N-acetyl-L-glutamate 5-semialdehyde + phosphate + NADP(+) = N-acetyl-L-glutamyl 5-phosphate + NADPH + H(+) [RHEA:21588]
Step 4 of 4: acetylornithine transaminase (EC 2.6.1.11). Genes: argD (DAERI_170001, A0A2I9CZS1)
  N(2)-acetyl-L-ornithine + 2-oxoglutarate = N-acetyl-L-glutamate 5-semialdehyde + L-glutamate [RHEA:18049]

Sub-pathway: carbamoyl phosphate from bicarbonate
Step 1 of 1: carbamoyl-phosphate synthase (glutamine-hydrolyzing) (EC 6.3.5.5). Genes: carA (DAERI_140110, A0A2I9CZ30)
  hydrogencarbonate + L-glutamine + 2 ATP + H2O = carbamoyl phosphate + L-glutamate + 2 ADP + phosphate + 2 H(+) [RHEA:18633]
  L-glutamine + H2O = L-glutamate + NH4(+) [RHEA:15889]
Step 1 of 1: carbamoyl-phosphate synthase (glutamine-hydrolyzing) (EC 6.3.5.5); carbamoyl-phosphate synthase (ammonia) (EC 6.3.4.16). Genes: carB (DAERI_140129, A0A2I9DLT5)
  hydrogencarbonate + L-glutamine + 2 ATP + H2O = carbamoyl phosphate + L-glutamate + 2 ADP + phosphate + 2 H(+) [RHEA:18633]
  hydrogencarbonate + NH4(+) + 2 ATP = carbamoyl phosphate + 2 ADP + phosphate + 2 H(+) [RHEA:18029]

Sub-pathway: L-arginine from L-ornithine and carbamoyl phosphate
Step 2 of 3: argininosuccinate synthase (EC 6.3.4.5). Genes: argG (DAERI_140120, A0A2I9CZ37)
  L-citrulline + L-aspartate + ATP = 2-(N(omega)-L-arginino)succinate + AMP + diphosphate + H(+) [RHEA:10932]
Step 3 of 3: argininosuccinate lyase (EC 4.3.2.1). Genes: argH (DAERI_140117, A0A2I9D9A3)
  2-(N(omega)-L-arginino)succinate = fumarate + L-arginine [RHEA:24020]

Not placed at a step:
Other members. Genes: argR (DAERI_120141, A0A2I9DL18)
